Exopolysaccharide biosynthesis - Wansuia hejianensis
KEGG pathway whj00543
Organism: Wansuia hejianensis (Prokaryotes > Bacteria > Clostridia > Wansuia)
Projected from a reference pathway through KEGG orthologs, so not all of it need apply to this organism.
Class: Metabolism > Glycan biosynthesis and metabolism

Extracellular polysaccharides or exopolysaccharides (EPS) are diverse macromolecules synthesized by microorganisms and secreted into the surrounding environment. Major parts of biofilms for bacterial communities are formed by exopolysaccharides, such as colonic acid, alginate, Psl polysaccharide, poly-N-acetyl-glucosamine and vibrio polysaccharide. Other examples of EPSs include amylovoran and stewartan in plant-pathogenic bacteria, as well as industrially used xanthan.

## Genes
  H9Q79_06315: MBOAT family protein [K19294]
  H9Q79_16860: serine acetyltransferase [K00640; EC 2.3.1.30]
